A KEGG organism pathway
Organism: Streptomyces lividans (Prokaryotes > Bacteria > Actinomycetota > Streptomyces)
Projected from a reference pathway through KEGG orthologs, so not all of it need apply to this organism.

## Genes
secY (SLIV_14750): Protein translocase subunit SecY [K03076]
secE (SLIV_15105): preprotein translocase subunit SecE [K03073]
SLIV_27995: putative membrane protein [K03075]
secD (SLIV_30195): Protein translocase subunit SecD [K03072]
secF (SLIV_30200): Protein translocase subunit SecF [K03074]
SLIV_07335: bifunctional preprotein translocase subunit SecD/SecF [K12257]
SLIV_30190: secreted protein [K03210]
SLIV_18850: Membrane protein insertase [K03217]
SLIV_23400: membrane protein [K03217]
secA (SLIV_22685): Protein translocase subunit SecA [K03070; EC 7.4.2.8]
ffh (SLIV_10540): Signal recognition particle protein [K03106; EC 3.6.5.4]
ftsY (SLIV_10570): Signal recognition particle receptor FtsY [K03110]
SLIV_27065: hypothetical protein [K01551; EC 7.3.2.7, 7.3.-.-]
SLIV_19465: hypothetical protein [K03116]
tatA (SLIV_29575): twin arginine translocase A [K03116]
tatB (SLIV_12630): Sec-independent protein translocase protein TatB [K03117]
SLIV_29580: hypothetical protein [K03118]
SLIV_10475: signal peptidase I [K03100; EC 3.4.21.89]
SLIV_10480: signal peptidase I [K03100; EC 3.4.21.89]
SLIV_10490: signal peptidase I [K03100; EC 3.4.21.89]
lspA (SLIV_27335): Lipoprotein signal peptidase [K03101; EC 3.4.23.36]

The pathway described above: Protein export - Streptomyces lividans
KEGG pathway slv03060
Class: Genetic Information Processing > Folding, sorting and degradation

The protein export is the active transport of proteins from the cytoplasm to the exterior of the cell, or to the periplasmic compartment in Gram-negative bacteria. The sec dependent pathway is the general protein export system that transports newly synthesized proteins into or across the cell membrane. The translocation channel is formed from a conserved trimeric membrane protein complex, called the Sec61/SecY complex. The twin-arginine translocation (Tat) pathway is another protein transport system that transports folded proteins in bacteria, archaea, and chloroplasts. Many Tat systems comprise three functionally different membrane proteins, TatA, TatB, and TatC, but TatA and TatE seem to have overlapping functions, with TatA having by far the more important role.
